trehalose biosynthesis I

Organism: Mimulus guttatus
Source: MguttatusCyc enzyme list, placed on PMN pathways by enzyme name (computationally predicted pathway/genome database)

Identifier: TRESYN-PWY
Synonyms: trehalose biosynthesis
Pathway class: Trehalose Biosynthesis
Linked pathways: α,α-trehalose -> trehalose degradation II (cytosolic)
Evidence in the reference record: experimental

Summary (from the reference record of this pathway):
General Information: α,α-trehalose is a disaccharide widespread among microorganisms and invertebrates [PMID 4377836], where it plays a role in stress protection, particularly with regard to desiccation, freezing, and heat stress [PMID 2256682, 9302019]. Until recently, it was thought that plants did not produce trehalose. However, using GC-MS and NMR analysis, trehalose was shown to be produced in Arabidopsis [PMID 11520870]. In fact, an Arabidopsis mutant with a T-DNA insertion disrupting AtTPS1 is embryo lethal, indicating that trehalose synthesis plays an essential role in plants [PMID 11851922]. The biosynthesis pathway is the same for all species and comprises two steps: the formation of α,α-trehalose 6-phosphate from glucose and glucose 6-phosphate by a trehalose-6-phosphate synthase (TPS) and the conversion of this compound into trehalose by a trehalose-phosphatase (TPP). In Arabidopsis, a large number of genes were shown to be structurally related to both TPSs and TPPs [PMID 11701378], however, only a handful have been shown so far to possess those activities [PMID 11520870].

Steps:
1. UDP-α-D-glucose + D-glucopyranose 6-phosphate => α,α-trehalose 6-phosphate + UDP + H+ (EC 2.4.1.15; TREHALOSE6PSYN-RXN)
   enzyme: trehalose-6-phosphate synthase, encoded by Migut.L01427, Migut.K00268, Migut.E00494, Migut.E00153, Migut.E00783, Migut.M00239, Migut.M00691, Migut.M00981, Migut.J01432, Migut.H02026, Migut.H02136
2. α,α-trehalose 6-phosphate + H2O => α,α-trehalose + phosphate (EC 3.1.3.12; TREHALOSEPHOSPHA-RXN)
   enzyme: trehalose-6-phosphate phosphatase, encoded by Migut.L00109, Migut.E01673, Migut.E00494, Migut.E00783, Migut.A00807, Migut.J01432, Migut.N02911, Migut.C00011, Migut.H02370, Migut.F00468, Migut.F00235

Genes (19): Migut.L01427, Migut.K00268, Migut.E00494, Migut.E00153, Migut.E00783, Migut.M00239, Migut.M00691, Migut.M00981, Migut.J01432, Migut.H02026, Migut.H02136, Migut.L00109, Migut.E01673, Migut.A00807, Migut.N02911, Migut.C00011, Migut.H02370, Migut.F00468, Migut.F00235
